Organism: Desulfovibrio porci. Proteins placed by automatic annotation (unreviewed entries).

Sub-pathway: N(1)-(5-phospho-D-ribosyl)glycinamide from 5-phospho-alpha-D-ribose 1-diphosphate
Step 1 of 2: amidophosphoribosyltransferase (EC 2.4.2.14). Genes: purF (FYJ44_10965, A0A6L5XMU4)
  5-phospho-beta-D-ribosylamine + L-glutamate + diphosphate = 5-phospho-alpha-D-ribose 1-diphosphate + L-glutamine + H2O [RHEA:14905]
Step 2 of 2: phosphoribosylamine--glycine ligase (EC 6.3.4.13). Genes: purD (FYJ44_02170, A0A6L5XIB8)
  5-phospho-beta-D-ribosylamine + glycine + ATP = N(1)-(5-phospho-beta-D-ribosyl)glycinamide + ADP + phosphate + H(+) [RHEA:17453]

Sub-pathway: N(2)-formyl-N(1)-(5-phospho-D-ribosyl)glycinamide from N(1)-(5-phospho-D-ribosyl)glycinamide (10-formyl THF route)
Step 1 of 1: phosphoribosylglycinamide formyltransferase 1 (EC 2.1.2.2). Genes: purN (FYJ44_02570, A0A6L5XIC9)
  N(1)-(5-phospho-beta-D-ribosyl)glycinamide + (6R)-10-formyltetrahydrofolate = N(2)-formyl-N(1)-(5-phospho-beta-D-ribosyl)glycinamide + (6S)-5,6,7,8-tetrahydrofolate + H(+) [RHEA:15053]

Sub-pathway: 5-amino-1-(5-phospho-D-ribosyl)imidazole from N(2)-formyl-N(1)-(5-phospho-D-ribosyl)glycinamide
Step 1 of 2: phosphoribosylformylglycinamidine synthase (EC 6.3.5.3). Genes: purL (FYJ44_03650, A0A6L5XIT7)
  N(2)-formyl-N(1)-(5-phospho-beta-D-ribosyl)glycinamide + L-glutamine + ATP + H2O = 2-formamido-N(1)-(5-O-phospho-beta-D-ribosyl)acetamidine + L-glutamate + ADP + phosphate + H(+) [RHEA:17129]
Step 2 of 2: phosphoribosylformylglycinamidine cyclo-ligase (EC 6.3.3.1). Genes: purM (FYJ44_11675, A0A6L5XN07)
  2-formamido-N(1)-(5-O-phospho-beta-D-ribosyl)acetamidine + ATP = 5-amino-1-(5-phospho-beta-D-ribosyl)imidazole + ADP + phosphate + H(+) [RHEA:23032]

Sub-pathway: 5-amino-1-(5-phospho-D-ribosyl)imidazole-4-carboxylate from 5-amino-1-(5-phospho-D-ribosyl)imidazole (N5-CAIR route)
Step 2 of 2: 5-(carboxyamino)imidazole ribonucleotide mutase (EC 5.4.99.18). Genes: purE (FYJ44_02175, A0A6L5XIB7)
  5-carboxyamino-1-(5-phospho-D-ribosyl)imidazole + H(+) = 5-amino-1-(5-phospho-D-ribosyl)imidazole-4-carboxylate [RHEA:13193]

Sub-pathway: 5-amino-1-(5-phospho-D-ribosyl)imidazole-4-carboxamide from 5-amino-1-(5-phospho-D-ribosyl)imidazole-4-carboxylate
Step 1 of 2: phosphoribosylaminoimidazolesuccinocarboxamide synthase (EC 6.3.2.6). Genes: purC (FYJ44_07465, A0A6L5XL26)
  5-amino-1-(5-phospho-D-ribosyl)imidazole-4-carboxylate + L-aspartate + ATP = (2S)-2-[5-amino-1-(5-phospho-beta-D-ribosyl)imidazole-4-carboxamido]succinate + ADP + phosphate + 2 H(+) [RHEA:22628]
Step 2 of 2: adenylosuccinate lyase (EC 4.3.2.2). Genes: FYJ44_14240 (A0A6L5XQ15)
  (2S)-2-[5-amino-1-(5-phospho-beta-D-ribosyl)imidazole-4-carboxamido]succinate = 5-amino-1-(5-phospho-beta-D-ribosyl)imidazole-4-carboxamide + fumarate [RHEA:23920]
  N(6)-(1,2-dicarboxyethyl)-AMP = fumarate + AMP [RHEA:16853]

Pathway: IMP biosynthesis via de novo pathway (purine metabolism) in Desulfovibrio porci.
